Pathway: Tryptophan metabolism - Sediminispirochaeta smaragdinae
KEGG pathway ssm00380
Organism: Sediminispirochaeta smaragdinae (Prokaryotes > Bacteria > Spirochaetota > Sediminispirochaeta)
Derived from the reference map by orthology, which does not show that the pathway is active here.
Class: Metabolism > Amino acid metabolism

## Reactions
- L-Tryptophan => Indole. L-Tryptophan + H2O <=> Indole + Pyruvate + Ammonia (R00673, EC 4.1.99.1). Catalysed by tryptophanase: Spirs_0133.
- Indole-3-acetaldehyde => Indole-3-acetate. Indole-3-acetaldehyde + NAD+ + H2O <=> Indole-3-acetate + NADH + H+ (R02678, EC 1.2.1.3). Catalysed by aldehyde dehydrogenase (NAD+): Spirs_0789, Spirs_2638, Spirs_2741.
- 2-Oxoadipate => Glutaryl-CoA. 2-Oxoadipate + CoA + NAD+ <=> Glutaryl-CoA + CO2 + NADH + H+ (R01933, EC 1.2.1.-). Catalysed by dihydrolipoyl dehydrogenase: Spirs_0588.
- 5-Hydroxyindoleacetaldehyde => 5-Hydroxyindoleacetate. 5-Hydroxyindoleacetaldehyde + NAD+ + H2O <=> 5-Hydroxyindoleacetate + H+ + NADH (R04903, EC 1.2.1.3). Catalysed by aldehyde dehydrogenase (NAD+): Spirs_0789, Spirs_2638, Spirs_2741.
